LPS core biosynthesis in Ferrovibrio terrae

Class: Bacterial outer membrane biogenesis. Proteins placed by automatic annotation (unreviewed entries).

Member: D-glycero-beta-D-manno-heptose 1-phosphate adenylyltransferase (EC 2.7.7.70); D-glycero-beta-D-manno-heptose-7-phosphate kinase (EC 2.7.1.167). Genes: hldE (FNB15_00090, A0A516GW84)
  D-glycero-beta-D-manno-heptose 1-phosphate + ATP + H(+) = ADP-D-glycero-beta-D-manno-heptose + diphosphate [RHEA:27465]
  D-glycero-beta-D-manno-heptose 7-phosphate + ATP = D-glycero-beta-D-manno-heptose 1,7-bisphosphate + ADP + H(+) [RHEA:27473]
Member: lipid IVA 3-deoxy-D-manno-octulosonic acid transferase (EC 2.4.99.12). Genes: FNB15_10510 (A0A516H1P9)
  lipid IVA (E. coli) + CMP-3-deoxy-beta-D-manno-octulosonate = alpha-Kdo-(2->6)-lipid IVA (E. coli) + CMP + H(+) [RHEA:28066]
